Organism: Oryza sativa japonica
Source: OryzaCyc PMN 17 (computationally predicted pathway/genome database)

Reactions in order:
1. methylglyoxal + glutathione => (R)-S-lactoylglutathione (EC 4.4.1.5)
   enzyme: lactoylglutathione lyase, encoded by Os04g0538900, Os08g0191700, Os05g0295800, Os02g0280500, Os07g0657100, Os03g0659300, Os05g0230900
2. (R)-S-lactoylglutathione + H2O => H+ + glutathione + (R)-lactate (EC 3.1.2.6)
   no enzyme is linked to this step in the database
3. (R)-lactate + 2 Cytochromes-C-Oxidized <=> pyruvate + 2 Cytochromes-C-Reduced + 2 H+ (EC 1.1.2.4)
   enzyme: D-lactate dehydrogenase (cytochrome), encoded by Os07g0163000

Genes (8): Os04g0538900, GLYI-11, Os05g0295800, Os02g0280500, Os07g0657100, Os03g0659300, Os05g0230900, Os07g0163000

Pathway name: methylglyoxal degradation VIII

Identifier: PWY-5386-1
Pathway class: Aldehyde Degradation; Methylglyoxal Detoxification
References: PMID 10597025, 8824231, 9261170

Summary:
General Background Methylglyoxal is produced in small amounts during glycolysis (via glycerone phosphate), fatty acid metabolism (via acetone), and protein metabolism (via aminoacetone). Methylglyoxal is highly toxic, most likely as a result of its interaction with protein side chains (see [PMID 10597025] for a review). There are several pathways for the detoxification of methylglyoxal, based on different enzymes that are able to convert methylglyoxal to less toxic compounds. These enzymes include glyoxalase enzymes, methylglyoxal reductases, aldose reductases, aldehyde reductases and methylglyoxal dehydrogenases. About This Pathway This pathway for methylglyoxal degradation has been characterized from the yeast Saccharomyces cerevisiae. This pathway is based on a glyoxalase system in which methylglyoxal is first condensed with glutathione to give (R)-S-lactoylglutathione by the action of glyoxalase I (YML004C) [PMID 8824231], followed by hydrolysis of the glutathione thiolester to (R)-lactate and glutathione by glyoxalase II (YDR272W and YOR040W) [PMID 9261170]. The YDR272W gene is expressed when the yeast cells are grown on either glucose or glycerol and the active Glo2p protein is localized in the cytoplasm. The YOR040W gene is only active during growth on glycerol and the active Glo4p is localized in the mitochondrial matrix [PMID 9261170]. Deletion of either YML004C or YDR272W and YOR040W results in increased sensitivity to exogenous methylglyoxal [PMID 8824231][PMID 9261170].
